L-lysine degradation via saccharopine pathway in Novosphingobium ginsenosidimutans

Class: Amino-acid degradation. Proteins placed by automatic annotation (unreviewed entries).

Sub-pathway: glutaryl-CoA from L-lysine
Step 6 of 6: dihydrolipoyllysine-residue succinyltransferase (EC 2.3.1.61). Genes: odhB (FRF71_00920, A0A5B8S152)
  N(6)-[(R)-dihydrolipoyl]-L-lysyl-[protein] + succinyl-CoA = N(6)-[(R)-S(8)-succinyldihydrolipoyl]-L-lysyl-[protein] + CoA [RHEA:15213]
